Fc gamma R-mediated phagocytosis - Canis lupus familiaris (dog)
KEGG pathway cfa04666
Organism: Canis lupus familiaris (dog) (Eukaryotes > Animals > Mammals > Carnivora)
Projected from a reference pathway through KEGG orthologs, so not all of it need apply to this organism.
Class: Organismal Systems > Immune system

Phagocytosis plays an essential role in host-defense mechanisms through the uptake and destruction of infectious pathogens. Specialized cell types including macrophages, neutrophils, and monocytes take part in this process in higher organisms. After opsonization with antibodies (IgG), foreign extracellular materials are recognized by Fc gamma receptors. Cross-linking of Fc gamma receptors initiates a variety of signals mediated by tyrosine phosphorylation of multiple proteins, which lead through the actin cytoskeleton rearrangements and membrane remodeling to the formation of phagosomes. Nascent phagosomes undergo a process of maturation that involves fusion with lysosomes. The acquisition of lysosomal proteases and release of reactive oxygen species are crucial for digestion of engulfed materials in phagosomes.

Interactions and regulation (reference wiring, genes placed by orthology)
- PTPRC activates HCK/LYN by dephosphorylation.
- HCK/LYN activates FCGR1A, 478984 [FCGR3] and GAB2 by phosphorylation.
- GAB2 binds PIK3CB group (PIK3CB, PIK3CG, PIK3CA, PIK3CD, PIK3R1, PIK3R2, PIK3R5, 100856339 [PIK3R1_2_3]).
- PIK3CB group activates PLCG1/PLCG2 by binding.
- PIK3CB group indirectly activates the complex of DNM2 + AMPH/BIN1.
- PIK3CB group activates Phosphatidylinositol-3,4,5-trisphosphate.
- Phosphatidylinositol-3,4,5-trisphosphate binds PLCG1/PLCG2.
- Phosphatidylinositol-3,4,5-trisphosphate activates PLD2/PLD1 and AKT3/AKT2/AKT1.
- Phosphatidylinositol-3,4,5-trisphosphate indirectly activates MYO10.
- AKT3/AKT2/AKT1 activates RPS6KB1/RPS6KB2.
- PLCG1/PLCG2 activates D-myo-Inositol 1,4,5-trisphosphate and Diacylglycerol.
- Diacylglycerol activates PRKCD/PRKCE.
- PRKCD/PRKCE inhibits MARCKS/MARCKSL1/119869994 [MARCKSL1] by phosphorylation.
- PRKCD/PRKCE activates RAF1 and PLA2G6.
- RAF1 activates MAP2K1 by phosphorylation.
- MAP2K1 activates MAPK3/MAPK1 by phosphorylation.
- MAPK3/MAPK1 activates PLA2G4A group (PLA2G4A, PLA2G4B, PLA2G4E, PLA2G4F, PLA2G4D).
- PLA2G4A group activates Arachidonate.
- PLA2G6 activates Arachidonate.
- PLD2/PLD1 activates SPHK1/SPHK2.
- PLD2/PLD1 activates Phosphatidate.
- Phosphatidate activates PIP5K1A/PIP5K1B/PIP5K1C and PLPP2/PLPP3/PLPP1.
- PLPP2/PLPP3/PLPP1 activates Diacylglycerol.
- PIP5K1A/PIP5K1B/PIP5K1C activates 1-Phosphatidyl-D-myo-inositol 4,5-bisphosphate.
- 1-Phosphatidyl-D-myo-inositol 4,5-bisphosphate binds GSN/SCIN (indirect effect).
- 1-Phosphatidyl-D-myo-inositol 4,5-bisphosphate activates WASL/WAS.
- WASL/WAS activates ACTR2 group (ACTR2, ACTR3, ACTR3B, ARPC5, ARPC5L, ARPC4, ARPC3, ARPC1B, ARPC1A, ARPC2).
- SPHK1/SPHK2 activates Sphingosine 1-phosphate.
- 478984 [FCGR3] binds SYK.
- 478984 [FCGR3] binds CRK/CRKL (indirect effect).
- SYK activates PIK3CB group and PLCG1/PLCG2 by phosphorylation.
- SYK indirectly activates PLD2/PLD1, ARF6 and VAV3/VAV1/VAV2.
- ARF6 activates PLD2/PLD1 and PIP5K1A/PIP5K1B/PIP5K1C.
- VAV3/VAV1/VAV2 activates RAC1/RAC2.
- VAV3/VAV1/VAV2 indirectly activates CDC42/119866928 [CDC42].
- CDC42/119866928 [CDC42] activates the complex of WASL/WAS + VASP.
- RAC1/RAC2 activates PIP5K1A/PIP5K1B/PIP5K1C and PAK1.
- RAC1/RAC2 indirectly activates WASF1/WASF2/WASF3 and ARF6.
- WASF1/WASF2/WASF3 activates ACTR2 group.
- PAK1 activates LIMK1/LIMK2 by phosphorylation.
- LIMK1/LIMK2 inhibits CFL1 group (CFL1, CFL2, cofilin-1-like, 100687971 [CFL], 102152609 [CFL], 102153978 [CFL], 102154266 [CFL]) by phosphorylation.
- CRK/CRKL activates DOCK1 by binding.
- DOCK1 activates RAC1/RAC2.
- FCGR1A binds SYK.
- FCGR1A binds CRK/CRKL (indirect effect).
- FCGR2B binds INPP5D/INPPL1.
- LAT binds PIK3CB group.
- uncharacterized LOC607427/111097183 [IGH] activates FCGR1A and 478984 [FCGR3] by binding.
- Calcium cation activates PRKCG/PRKCB/PRKCA and GSN/SCIN.
- PRKCG/PRKCB/PRKCA activates PLA2G6 and NCF1.
- ASAP2/ASAP1/ASAP3 activates ARF6.

Genes
- PIP5K1A (475846): phosphatidylinositol 4-phosphate 5-kinase type-1 alpha [K00889; EC 2.7.1.68]
- PIP5K1B (476331): phosphatidylinositol 4-phosphate 5-kinase type-1 beta isoform X3 [K00889; EC 2.7.1.68]
- PIP5K1C (485054): phosphatidylinositol 4-phosphate 5-kinase type-1 gamma isoform X1 [K00889; EC 2.7.1.68]
- PIK3CB (477085): phosphatidylinositol 4,5-bisphosphate 3-kinase catalytic subunit beta isoform [K00922; EC 2.7.1.153]
- PIK3CG (483266): phosphatidylinositol 4,5-bisphosphate 3-kinase catalytic subunit gamma isoform isoform X2 [K00922; EC 2.7.1.153]
- PIK3CA (488084): phosphatidylinositol 4,5-bisphosphate 3-kinase catalytic subunit alpha isoform [K00922; EC 2.7.1.153]
- PIK3CD (489644): phosphatidylinositol 4,5-bisphosphate 3-kinase catalytic subunit delta isoform isoform X3 [K00922; EC 2.7.1.153]
- PLPP2 (100856443): phospholipid phosphatase 2 isoform X1 [K01080; EC 3.1.3.4, 3.1.3.113, 3.1.3.114, 3.1.3.115]
- PLPP3 (479557): phospholipid phosphatase 3 isoform X2 [K01080; EC 3.1.3.4, 3.1.3.113, 3.1.3.114, 3.1.3.115]
- PLPP1 (607962): phospholipid phosphatase 1 isoform X3 [K01080; EC 3.1.3.4, 3.1.3.113, 3.1.3.114, 3.1.3.115]
- PLD2 (479473): phospholipase D2 isoform X1 [K01115; EC 3.1.4.4]
- PLD1 (488167): phospholipase D1 isoform X1 [K01115; EC 3.1.4.4]
- PLCG1 (485874): 1-phosphatidylinositol 4,5-bisphosphate phosphodiesterase gamma-1 isoform X1 [K01116; EC 3.1.4.11]
- 100856339: phosphatidylinositol 3-kinase regulatory subunit gamma isoform X1 [K02649]
- PIK3R1 (487235): phosphatidylinositol 3-kinase regulatory subunit alpha isoform X1 [K02649]
- PIK3R2 (609956): phosphatidylinositol 3-kinase regulatory subunit beta [K02649]
- PIK3R5 (612805): phosphoinositide 3-kinase regulatory subunit 5 isoform X1 [K02649]
- PRKCG (484316): protein kinase C, gamma [K02677; EC 2.7.11.13]
- PRKCB (489968): protein kinase C beta type isoform X1 [K02677, K19662; EC 2.7.11.13, 2.7.11.13]
- PRKCA (490904): protein kinase C alpha type isoform X1 [K02677; EC 2.7.11.13]
- INPP5D (100688270): inositol polyphosphate-5-phosphatase D [K03084; EC 3.1.3.86]
- RAF1 (484648): RAF proto-oncogene serine/threonine-protein kinase isoform X1 [K04366; EC 2.7.11.1]
- MAP2K1 (478347): dual specificity mitogen-activated protein kinase kinase 1 [K04368; EC 2.7.12.2]
- MAPK3 (100855877): mitogen-activated protein kinase 3 [K04371; EC 2.7.11.24]
- MAPK1 (477575): mitogen-activated protein kinase 1 [K04371; EC 2.7.11.24]
- MAPK3 (479790): mitogen-activated protein kinase 3 [K04371; EC 2.7.11.24]
- RAC1 (403955): ras-related C3 botulinum toxin substrate 1 precursor [K04392]
- CDC42 (119863888): cell division control protein 42 homolog isoform X1 [K04393]
- 119866928: cell division control protein 42 homolog [K04393]
- CDC42 (403934): cell division cycle 42 (GTP binding protein, 25kDa) [K04393]
- PAK1 (607885): serine/threonine-protein kinase PAK 1 [K04409; EC 2.7.11.1]
- CRK (100684309): adapter molecule crk isoform X8 [K04438]
- CRKL (608125): crk-like protein isoform X2 [K04438]
- AKT3 (442964): RAC-gamma serine/threonine-protein kinase isoform X8 [K04456; EC 2.7.11.1]
- AKT2 (449021): RAC-beta serine/threonine-protein kinase [K04456; EC 2.7.11.1]
- AKT1 (490878): RAC-alpha serine/threonine-protein kinase [K04456; EC 2.7.11.1]
- RPS6KB1 (480580): ribosomal protein S6 kinase beta-1 isoform X3 [K04688; EC 2.7.11.1]
- RPS6KB2 (610499): ribosomal protein S6 kinase beta-2 isoform X2 [K04688; EC 2.7.11.1]
- SPHK1 (483329): sphingosine kinase 1 isoform X4 [K04718; EC 2.7.1.91]
- SPHK2 (484401): sphingosine kinase 2 isoform X1 [K04718; EC 2.7.1.91]
- VAV3 (479921): guanine nucleotide exchange factor VAV3 isoform X1 [K05730]
- VAV1 (485016): proto-oncogene vav isoform X2 [K05730]
- VAV2 (608060): guanine nucleotide exchange factor VAV2 isoform X1 [K05730]
- LIMK1 (489800): LIM domain kinase 1 [K05743; EC 2.7.11.1]
- LIMK2 (486363): LIM domain kinase 2 [K05744; EC 2.7.11.1]
- WASL (475213): Wiskott-Aldrich syndrome-like [K05747]
- WAS (491867): Wiskott-Aldrich syndrome [K05747]
- WASF2 (487343): WAS protein family, member 2 [K05748]
- WASF1 (475024): WAS protein family, member 1 [K05753]
- ARPC5 (480037): actin related protein 2/3 complex, subunit 5, 16kDa [K05754]
- ARPC5L (612856): actin related protein 2/3 complex, subunit 5-like [K05754]
- ARPC4 (106560075): actin-related protein 2/3 complex subunit 4 [K05755]
- ARPC4 (476540): actin related protein 2/3 complex, subunit 4, 20kDa [K05755]
- ARPC3 (100856747): actin-related protein 2/3 complex subunit 3 isoform X2 [K05756]
- ARPC1B (479744): actin related protein 2/3 complex, subunit 1B, 41kDa [K05757]
- ARPC1A (479745): actin related protein 2/3 complex, subunit 1A, 41kDa [K05757]
- ARPC2 (478907): actin related protein 2/3 complex, subunit 2, 34kDa [K05758]
- 100687971: cofilin-1-like isoform X1 [K05765]
- 102152609: cofilin-1-like isoform X1 [K05765]
- 102153978: cofilin-1-like isoform X2 [K05765]
- 102154266: cofilin-1-like [K05765]
- CFL1 (476022): cofilin 1 (non-muscle) [K05765]
- CFL2 (490649): cofilin 2 (muscle) [K05765]
- cofilin-1-like (609010): K05765 cofilin [K05765]
- GSN (474819): gelsolin isoform X1 [K05768]
- SCIN (475245): adseverin isoform X1 [K05768]
- LYN (477886): tyrosine-protein kinase Lyn isoform X2 [K05854; EC 2.7.10.2]
- SYK (484196): tyrosine-protein kinase SYK isoform X1 [K05855; EC 2.7.10.2]
- PLCG2 (489692): 1-phosphatidylinositol 4,5-bisphosphate phosphodiesterase gamma-2 [K05859; EC 3.1.4.11]
- PRKCD (494005): protein kinase C delta type [K06068; EC 2.7.11.13]
- WASF3 (477331): wiskott-Aldrich syndrome protein family member 3 isoform X1 [K06083]
- VASP (403936): vasodilator-stimulated phosphoprotein [K06274]
- 478984: low affinity immunoglobulin gamma Fc region receptor III isoform X4 [K06463]
- PTPRC (490255): receptor-type tyrosine-protein phosphatase C isoform X18 [K06478; EC 3.1.3.48]
- FCGR1A (403462): high affinity immunoglobulin gamma Fc receptor I precursor [K06498]
- 111097183: LOW QUALITY PROTEIN: immunoglobulin gamma-1 heavy chain-like isoform X1 [K06856]
- uncharacterized LOC607427 (607427): K06856 immunoglobulin heavy chain [K06856]
- LAT (607947): linker for activation of T-cells family member 1 isoform X1 [K07362]
- RAC2 (481271): ras-related C3 botulinum toxin substrate 2 [K07860]
- ARF6 (490679): ADP-ribosylation factor 6 [K07941]
- NCF1 (607700): neutrophil cytosol factor 1 isoform X1 [K08011]
- GAB2 (485167): GRB2-associated-binding protein 2 [K08091]
- HCK (485828): tyrosine-protein kinase HCK isoform X1 [K08893; EC 2.7.10.2]
- ASAP2 (475659): arf-GAP with SH3 domain, ANK repeat and PH domain-containing protein 2 isoform X8 [K12488]
- ASAP1 (482044): arf-GAP with SH3 domain, ANK repeat and PH domain-containing protein 1 isoform X1 [K12488]
- ASAP3 (487377): arf-GAP with SH3 domain, ANK repeat and PH domain-containing protein 3 isoform X5 [K12488]
- MYO10 (489261): unconventional myosin-X isoform X7 [K12559]
- FCGR2B (100856270): low affinity immunoglobulin gamma Fc region receptor II-b isoform X3 [K12560]
- MARCKS (612436): myristoylated alanine-rich C-kinase substrate [K12561]
- AMPH (475877): amphiphysin isoform X1 [K12562]
- BIN1 (483870): myc box-dependent-interacting protein 1 isoform X5 [K12562]
- 119869994: MARCKS-related protein [K13536]
- MARCKSL1 (612998): MARCKS-related protein [K13536]
- DOCK1 (486934): dedicator of cytokinesis protein 1 isoform X1 [K13708]
- INPPL1 (485209): phosphatidylinositol 3,4,5-trisphosphate 5-phosphatase 2 [K15909; EC 3.1.3.86]
- PLA2G4A (480048): cytosolic phospholipase A2 isoform X1 [K16342; EC 3.1.1.4]
- PLA2G4B (487512): cytosolic phospholipase A2 beta [K16342; EC 3.1.1.4]
- PLA2G4E (487514): cytosolic phospholipase A2 epsilon isoform X1 [K16342; EC 3.1.1.4]
- PLA2G4F (487515): cytosolic phospholipase A2 zeta isoform X1 [K16342; EC 3.1.1.4]
- PLA2G4D (608811): cytosolic phospholipase A2 delta isoform X1 [K16342; EC 3.1.1.4]
- PLA2G6 (481256): 85/88 kDa calcium-independent phospholipase A2 isoform X2 [K16343; EC 3.1.1.4]
- ACTR2 (481396): actin-related protein 2 isoform X2 [K17260]
- PRKCE (609934): protein kinase C epsilon type isoform X3 [K18050; EC 2.7.11.13]
- ACTR3 (403702): actin-related protein 3 [K18584]
- ACTR3B (475549): actin-related protein 3B isoform X4 [K18584]
- PRKCG (100855828): protein kinase C gamma type [K19663; EC 2.7.11.13]
- DNM2 (484949): dynamin-2 isoform X11 [K23484; EC 3.6.5.5]
